# Cell cycle organisation > DNA replication > elongation > DNA polymerase epsilon complex > non-catalytic component Dpb2

Organism: Carpinus fangiana
Source: MapMan bin assignment (PLAZA 5.0)

Genes assigned to this bin (1):
- Cfa020669

Identifier: 13.2.3.3.2
Parent bin: Cell cycle organisation > DNA replication > elongation > DNA polymerase epsilon complex
